L-phenylalanine biosynthesis in Gulosibacter macacae

Class: Amino-acid biosynthesis. Proteins placed by automatic annotation (unreviewed entries).

Sub-pathway: phenylpyruvate from prephenate
Step 1 of 1: prephenate dehydratase (EC 4.2.1.51). Genes: pheA (EG850_10540, A0A3P3VU46)
  prephenate + H(+) = 3-phenylpyruvate + CO2 + H2O [RHEA:21648]
